Vitamin B6 metabolism - Meriones unguiculatus (Mongolian gerbil)
KEGG pathway mun00750
Organism: Meriones unguiculatus (Mongolian gerbil) (Eukaryotes > Animals > Mammals > Rodents)
Derived from the reference map by orthology, which does not show that the pathway is active here.
Class: Metabolism > Metabolism of cofactors and vitamins

## Reactions
* 2-Oxo-3-hydroxy-4-phosphobutanoate <=> O-Phospho-4-hydroxy-L-threonine. O-Phospho-4-hydroxy-L-threonine + 2-Oxoglutarate <=> 2-Oxo-3-hydroxy-4-phosphobutanoate + L-Glutamate (R05085, EC 2.6.1.52). Catalysed by phosphoserine aminotransferase: Psat1 (110562776).
* Pyridoxine phosphate => Pyridoxal phosphate. Pyridoxine phosphate + Oxygen <=> Hydrogen peroxide + Pyridoxal phosphate (R00278, EC 1.4.3.5). Catalysed by pyridoxamine 5'-phosphate oxidase: Pnpo (110551417).
* Pyridoxal => Pyridoxal phosphate. ATP + Pyridoxal <=> ADP + Pyridoxal phosphate (R00174, EC 2.7.1.35). Catalysed by pyridoxine kinase: Pdxk (110556107).
* Pyridoxal phosphate => Pyridoxal. Pyridoxal phosphate + H2O <=> Pyridoxal + Orthophosphate (R00173, EC 3.1.3.74). Catalysed by pyridoxal phosphatase: Pdxp (110558854); pyridoxal phosphate phosphatase PHOSPHO2: Phospho2 (110547783).
* Pyridoxal => 4-Pyridoxate. Pyridoxal + Oxygen + H2O <=> 4-Pyridoxate + Hydrogen peroxide (R01709, EC 1.2.3.1). Catalysed by aldehyde oxidase: 110559600, 110559602, 110559604, 110559605.
* Pyridoxine <=> Pyridoxal. Pyridoxine + Oxygen <=> Pyridoxal + Hydrogen peroxide (R01711, EC 1.4.3.5). Catalysed by pyridoxamine 5'-phosphate oxidase: Pnpo.
* Pyridoxine => Pyridoxine phosphate. ATP + Pyridoxine <=> ADP + Pyridoxine phosphate (R01909, EC 2.7.1.35). Catalysed by pyridoxine kinase: Pdxk.
* Pyridoxine phosphate => Pyridoxine. Pyridoxine + Orthophosphate <=> Pyridoxine phosphate + H2O (R01911, EC 3.1.3.74). Catalysed by pyridoxal phosphatase: Pdxp; pyridoxal phosphate phosphatase PHOSPHO2: Phospho2.
* Pyridoxamine phosphate => Pyridoxal phosphate. Pyridoxamine phosphate + H2O + Oxygen <=> Pyridoxal phosphate + Ammonia + Hydrogen peroxide (R00277, EC 1.4.3.5). Catalysed by pyridoxamine 5'-phosphate oxidase: Pnpo.
* Pyridoxamine <=> Pyridoxal. Pyridoxamine + H2O + Oxygen <=> Pyridoxal + Ammonia + Hydrogen peroxide (R01710, EC 1.4.3.5). Catalysed by pyridoxamine 5'-phosphate oxidase: Pnpo.
* Pyridoxamine => Pyridoxamine phosphate. ATP + Pyridoxamine <=> ADP + Pyridoxamine phosphate (R02493, EC 2.7.1.35). Catalysed by pyridoxine kinase: Pdxk.
* Pyridoxamine phosphate => Pyridoxamine. Pyridoxamine + Orthophosphate <=> Pyridoxamine phosphate + H2O (R02494, EC 3.1.3.74). Catalysed by pyridoxal phosphatase: Pdxp; pyridoxal phosphate phosphatase PHOSPHO2: Phospho2.
